Organism: Micromonospora parathelypteridis. Proteins placed by automatic annotation (unreviewed entries).

Member: glycerol-3-phosphate dehydrogenase [NAD(P)(+)] (EC 1.1.1.94); glycerol-3-phosphate dehydrogenase (NAD(+)) (EC 1.1.1.8). Genes: gpsA (HNR20_004066, A0A840W961)
  sn-glycerol 3-phosphate + NAD(+) = dihydroxyacetone phosphate + NADH + H(+) [RHEA:11092]
  sn-glycerol 3-phosphate + NADP(+) = dihydroxyacetone phosphate + NADPH + H(+) [RHEA:11096]

Pathway: glycerophospholipid metabolism (membrane lipid metabolism) in Micromonospora parathelypteridis.
